Organism: Sorghum bicolor
Source: SorghumBicolorCyc table of 20230103 (computationally predicted pathway/genome database)

Reactions in order:
1. (+)-dihydrokaempferol + NADPH + dioxygen => (+)-taxifolin + NADP+ + H2O (EC 1.14.13.21)
   no enzyme is linked to this step in the database
2. (+)-taxifolin + dioxygen + NADPH + H+ => (+)-dihydromyricetin + NADP+ + H2O (EC 1.14.13)
   no enzyme is linked to this step in the database
3. (+)-dihydrokaempferol + 2 dioxygen + 2 NADPH + H+ => (+)-dihydromyricetin + 2 NADP+ + 2 H2O (EC 1.14.13.88)
   no enzyme is linked to this step in the database
4. (+)-dihydromyricetin + 2-oxoglutarate + dioxygen => myricetin + succinate + CO2 + H2O (EC 1.14.20.6)
   enzyme: flavonol synthase, encoded by Sobic.001G407800, Sobic.004G310100, Sobic.004G260000, Sobic.003G021700, Sobic.003G138200, Sobic.010G060166, Sobic.010G059800, Sobic.010G050200, Sobic.010G060100
   follows step 2
5. (+)-dihydrokaempferol + 2-oxoglutarate + dioxygen => kaempferol + succinate + CO2 + H2O + H+ (EC 1.14.11.23)
   no enzyme is linked to this step in the database
6. kaempferol + NADPH + H+ + dioxygen => quercetin + NADP+ + H2O (EC 1.14.13.21)
   enzyme: flavonoid 3'-monooxygenase, encoded by Sobic.002G367600, Sobic.002G040400, Sobic.002G272700, Sobic.002G216200, Sobic.002G040500, Sobic.002G216500, Sobic.002G216100, Sobic.002G216400, Sobic.006G223001, Sobic.001G336200, Sobic.001G254800, Sobic.001G369300, Sobic.001G364200, Sobic.007G179750, Sobic.007G044900, Sobic.004G200900, Sobic.004G200833, Sobic.004G201100, Sobic.004G200800, Sobic.008G136500, Sobic.005G214900, Sobic.005G115800, Sobic.009G162500
7. (+)-taxifolin + 2-oxoglutarate + dioxygen => quercetin + succinate + CO2 + H2O (EC 1.14.20.6)
   enzyme: flavonol synthase, encoded by Sobic.001G407800, Sobic.004G310100, Sobic.004G260000, Sobic.003G021700, Sobic.003G138200, Sobic.010G060166, Sobic.010G059800, Sobic.010G050200, Sobic.010G060100, Sobic.006G237300
   follows step 1

Genes (33): Sobic.001G407800, Sobic.004G310100, Sobic.004G260000, Sobic.003G021700, Sobic.003G138200, Sobic.010G060166, Sobic.010G059800, Sobic.010G050200, Sobic.010G060100, Sobic.002G367600, Sobic.002G040400, Sobic.002G272700, Sobic.002G216200, Sobic.002G040500, Sobic.002G216500, Sobic.002G216100, Sobic.002G216400, Sobic.006G223001, Sobic.001G336200, Sobic.001G254800, Sobic.001G369300, Sobic.001G364200, Sobic.007G179750, Sobic.007G044900, Sobic.004G200900, Sobic.004G200833, Sobic.004G201100, Sobic.004G200800, Sobic.008G136500, Sobic.005G214900, Sobic.005G115800, Sobic.009G162500, Sobic.006G237300

This is the pathway flavonol biosynthesis

Identifier: PWY-3101
Pathway class: Flavonol Biosynthesis
Linked pathways: (+)-dihydrokaempferol -> syringetin biosynthesis -> flavonoid biosynthesis
Evidence in the reference record: experimental
References: PMID 20357139

Summary (from the reference record of this pathway):
3 major flavonoids have been described from leaves of greenhouse grown Arabidopsis (ecotype Ws): (1) kaempferol-3-O-gentiobioside-7-rhamnoside, (2) kampferol 3-O-β-D-glucopyranoside-7-O-α-L-rhamnopyranoside and (3) kaempferol 3-O-α-L-rhamnopyranoside-7-O-α-L-rhmnopyranoside. The exact sequence of reactions is not known; here, one of the possibilities is given [PMID 10514319]. In seeds, quercetin is the primary flavonol and kaempferol is the main flavonol in whole flowers, discussed in [PMID 9112784].
